Organism: Coemansia reversa NRRL 1564. Proteins placed by automatic annotation (unreviewed entries).

Sub-pathway: thiamine diphosphate from thiamine
Step 1 of 1: thiamine diphosphokinase (EC 2.7.6.2). Genes: COEREDRAFT_40083 (A0A2G5BFX8)
  thiamine + ATP = thiamine diphosphate + AMP + H(+) [RHEA:11576]

Sub-pathway: thiamine phosphate from 4-amino-2-methyl-5-diphosphomethylpyrimidine and 4-methyl-5-(2-phosphoethyl)-thiazole
Step 1 of 1: thiamine phosphate synthase (EC 2.5.1.3); hydroxyethylthiazole kinase (EC 2.7.1.50). Genes: COEREDRAFT_82984 (A0A2G5B578)
  4-methyl-5-(2-phosphooxyethyl)-thiazole + 4-amino-2-methyl-5-(diphosphooxymethyl)pyrimidine + H(+) = thiamine phosphate + diphosphate [RHEA:22328]
  2-(2-carboxy-4-methylthiazol-5-yl)ethyl phosphate + 4-amino-2-methyl-5-(diphosphooxymethyl)pyrimidine + 2 H(+) = thiamine phosphate + CO2 + diphosphate [RHEA:47848]
  2-[(2R,5Z)-2-carboxy-4-methylthiazol-5(2H)-ylidene]ethyl phosphate + 4-amino-2-methyl-5-(diphosphooxymethyl)pyrimidine + 2 H(+) = thiamine phosphate + CO2 + diphosphate [RHEA:47844]
  5-(2-hydroxyethyl)-4-methylthiazole + ATP = 4-methyl-5-(2-phosphooxyethyl)-thiazole + ADP + H(+) [RHEA:24212]

Pathway: thiamine diphosphate biosynthesis (cofactor biosynthesis) in Coemansia reversa NRRL 1564.
